EMBL GEMs Mycobacterium doricum DSM 44339: Glycine and Serine Metabolism
Organism: Mycobacterium doricum DSM 44339
9 reactions and 10 genes.
The model file names no subsystems; reactions are grouped by the subsystem or pathway that their identifiers have in BiGG, VMH, KEGG or MetaCyc, so a group may be only a fragment of its pathway.

1. D-serine dehydrogenase (DSERDHr)
   NADP+ + D-Serine <-> 2-Aminomalonate semialdehyde + H+ + NADPH  (cytosol)
   Genes: WP_085192206.1

2. L-serine dehydrogenase (LSERDHr), EC 1.1.1.276
   NADP+ + L-Serine <-> 2-Aminomalonate semialdehyde + H+ + NADPH  (cytosol)
   Genes: WP_085192206.1 or WP_085192494.1

3. Glycerate kinase (GLYCK2), EC 2.7.1.31
   ATP + (R)-Glycerate -> D-Glycerate 2-phosphate + ADP + H+  (cytosol)
   Genes: WP_085191123.1

4. Phosphoglycerate dehydrogenase (PGCD), EC 1.1.1.95
   3-Phospho-D-glycerate + NAD+ -> 3-Phosphohydroxypyruvate + H+ + NADH  (cytosol)
   Genes: WP_085188954.1

5. Phosphoserine transaminase (PSERT), EC 2.6.1.52
   3-Phosphohydroxypyruvate + L-Glutamate -> 2-Oxoglutarate + O-Phospho-L-serine  (cytosol)
   Genes: WP_085192594.1

6. Phosphoserine phosphatase (L-serine) (PSP_L), EC 3.1.3.3
   H2O + O-Phospho-L-serine -> Phosphate + L-Serine  (cytosol)
   Genes: WP_085189146.1 or WP_085192193.1

7. Glycine hydroxymethyltransferase, reversible (GHMT2r), EC 2.1.2.1
   L-Serine + 5,6,7,8-Tetrahydrofolate <-> Glycine + H2O + 5,10-Methylenetetrahydrofolate  (cytosol)
   Genes: WP_085191724.1

8. L-serine deaminase (SERD_L), EC 4.3.1.19
   L-Serine -> Ammonium + Pyruvate  (cytosol)
   Genes: WP_085187189.1

9. L-threonine dehydrogenase (THRD), EC 1.1.1.103
   NAD+ + L-Threonine -> L-2-Amino-3-oxobutanoate + H+ + NADH  (cytosol)
   Genes: WP_085191416.1